Pathway: Protein export - Candidatus Chazhemtobacterium aquaticus
KEGG pathway caqa03060
Organism: Candidatus Chazhemtobacterium aquaticus (Prokaryotes > Bacteria > Bacteria incertae sedis > Chazhemtobacterium)
Derived from the reference map by orthology, which does not show that the pathway is active here.
Only part of this genome's gene assignments is listed here.
Class: Genetic Information Processing > Folding, sorting and degradation

[Genes]
- MICH65_0325: Protein translocase subunit SecY [K03076]
- MICH65_0225: Inner membrane protein translocase component YidC, short form OxaI-like [K03217]
